Organism: Legionella norrlandica. Proteins placed by automatic annotation (unreviewed entries).

Member: phosphatidylglycerol--prolipoprotein diacylglyceryl transferase (EC 2.5.1.145). Genes: lgt (EP47_00090, A0A0A2SU57)
  L-cysteinyl-[prolipoprotein] + a 1,2-diacyl-sn-glycero-3-phospho-(1'-sn-glycerol) = an S-1,2-diacyl-sn-glyceryl-L-cysteinyl-[prolipoprotein] + sn-glycerol 1-phosphate + H(+) [RHEA:56712]

Pathway: lipoprotein biosynthesis (diacylglyceryl transfer) (protein modification) in Legionella norrlandica.
